EMBL GEMs Microbacterium oxydans BEL4b: Exchange and demand reactions
Organism: Microbacterium oxydans BEL4b
156 reactions.

Boundary reactions, extracellular space, both ways: (S)-Propane-1,2-diol; D-Glucose; H2O; H+; 2-Phosphoglycolate; 4-Hydroxybenzaldehyde; L-Alanine; Chloride; L-alanine-D-glutamate-meso-2,6-diaminoheptanedioate-D-alanine; L-Arabinose; 4-Aminobutanoate; Acetaldehyde; Choline; Phosphate; Adenosine; Inosine; Ammonium; Adenine; L-Malate; D-Alanyl-D-alanine; L-Asparagine; L-Cysteine; D-Alanine; L-Glutamine; Glycine; L-Threonine; L-Arginine; AMP; Cys-Gly; Maltose; Amylose (n=300 repeat units, alpha-1,4-glc); N-Acetyl-D-glucosamine(anhydrous)N-Acetylmuramic acid; D Arabinose; Fe3+; L-Lysine; Ornithine; L-Aspartate; Arsenite; Arsenate; Potassium; L-Proline; Beta-Alanine; Cellobiose; Methanol; Alpha Methyl D glucoside; Beta Methylglucoside; Benzaldehyde; Benzoate; Calcium; Catechol; Cellulose (n=6 repeating units); Citrate; Magnesium; Mn2+; Co2+; Zinc; Succinate; Formate; CMP; CO2; L-Carnitine; Cytosine; Cu2+; O2; L-Glutamate; Cytidine; Diacetyl; Deoxyadenosine; DAMP; Decanoate (n-C10:0); DCMP; Deoxycytidine; Dodecanoate (n-C12:0); DGMP; Deoxyguanosine; Deoxyribose; D-Serine; DTMP; D-Galacturonate; Ethanolamine; Fe2+; Folate; Fumarate; Sn-Glycero-3-phosphoethanolamine; D-Glucuronate; Beta-1,3/1,4-glucan (Barley, n=6, Glc beta1->3,4 Glc); Beta-1,3/1,4-glucan (Barley, n=4, Glc beta1->3,4 Glc); Glycerol 3-phosphate; D-Glyceraldehyde; Glycine betaine; Glycogen (n=1500 repeat units) (glc alpha 1,4/6 glc); Glycerol; GMP; Guanosine; Guanine; Hydrogen sulfide; Protoheme; Hexanesulfonate; L-Histidine; 4-Hydroxyphenylacetate; Hypoxanthine; Taurine; IMP; Myo-Inositol; Alpha L Arabinan; Lactose; L-Lactate; Laminaribiose; D-Malate; Maltoheptaose; Two linked disacharide pentapeptide murein units (uncrosslinked, middle of chain); Two disacharide linked murein units, pentapeptide crosslinked tetrapeptide (A2pm->D-ala) (middle of chain); Two disacharide linked murein units, pentapeptide corsslinked tripeptide (A2pm->A2pm) (middle of chain); Three linked disacharide pentapeptide murein units (uncrosslinked, middle of chain); Three disacharide linked murein units (pentapeptide crosslinked tetrapeptide (A2pm->D-ala) tetrapeptide corsslinked tetrapeptide (A2pm->D-ala)) (middle of chain); L-Methionine; S-Methyl-L-methionine; D-Mannitol; Undecaprenyl-diphospho-N-acetylmuramoyl-(N-acetylglucosamine)-L-ala-D-glu-meso-2,6-diaminopimeloyl-D-ala-D-ala; Undecaprenyl diphosphate; NMN; UMP; Nitrate; Nitric oxide; Uridine; Undecaprenyl diphosphate galactose-rhamnose-mannose-abequose-acetyl; Octanoate (n-C8:0); Phenylacetic acid; (R)-Pantothenate; Propionate (n-C3:0); L-Prolinylglycine; Putrescine; Pyruvate; Sulfate; Urate; Raffinose; Spermidine; Urea; D-Ribose; L-Rhamnose; Salmochelin-S4-Fe-III; Salmochelin-S4; D-Sorbitol; Shikimate; L-tartrate; Thiamin; Trehalose; Uracil; Xanthosine 5'-phosphate; Xanthosine.

Boundary reactions, extracellular space, both ways: Xylan (12 backbone units, 3 glcur side chain); Xylan (4 backbone units, 1 glcur side chain); Xylan (8 backbone units, 2 glcur side chain); Xylotriose; D-Xylose; Xylobiose.